Organism: Sander lucioperca. Proteins placed by automatic annotation (unreviewed entries).

Other members. Genes: prps1b (A0A8C9ZNS4)

Pathway: 5-phospho-alpha-D-ribose 1-diphosphate biosynthesis (metabolic intermediate biosynthesis) in Sander lucioperca.
